Pentose phosphate pathway in Alloactinosynnema iranicum IBRC M 10403
Subsystem of EMBL GEMs Alloactinosynnema iranicum IBRC M 10403, a genome-scale metabolic model of Alloactinosynnema iranicum IBRC M 10403. It holds 11 reactions and 11 genes.
The model file names no subsystems; reactions are grouped by the subsystem or pathway that their identifiers have in BiGG, VMH, KEGG or MetaCyc, so a group may be only a fragment of its pathway.

1. Beta-D-Glucose-6-phosphate NADP+ 1-oxoreductase (G6PBDH), EC 1.1.1.49
   Nicotinamide adenine dinucleotide phosphate + Beta D glucose 6 phosphate -> 6-phospho-D-glucono-1,5-lactone + H+ + Nicotinamide adenine dinucleotide phosphate - reduced  (cytosol)
   Genes: WP_091457126.1

2. Glucose 6-phosphate dehydrogenase (G6PDH2r), EC 1.1.1.49
   D-Glucose 6-phosphate + Nicotinamide adenine dinucleotide phosphate <-> 6-phospho-D-glucono-1,5-lactone + H+ + Nicotinamide adenine dinucleotide phosphate - reduced  (cytosol)
   Genes: WP_091447353.1 or WP_091457126.1

3. 6-phosphogluconolactonase (PGL), EC 3.1.1.31
   6-phospho-D-glucono-1,5-lactone + H2O -> 6-Phospho-D-gluconate + H+  (cytosol)
   Genes: WP_091447357.1

4. 6-phosphogluconate dehydratase (EDD), EC 4.2.1.12
   6-Phospho-D-gluconate -> 2-Dehydro-3-deoxy-D-gluconate 6-phosphate + H2O  (cytosol)
   Genes: WP_091447664.1 or WP_091456041.1

5. 2-dehydro-3-deoxy-phosphogluconate aldolase (EDA), EC 4.1.2.55
   2-Dehydro-3-deoxy-D-gluconate 6-phosphate -> Glyceraldehyde 3-phosphate + Pyruvate  (cytosol)
   Genes: WP_091455851.1

6. Transaldolase (TALA), EC 2.2.1.2
   Glyceraldehyde 3-phosphate + Sedoheptulose 7-phosphate <-> D-Erythrose 4-phosphate + D-Fructose 6-phosphate  (cytosol)
   Genes: WP_091447349.1

7. Transketolase (TKT2), EC 2.2.1.1
   D-Erythrose 4-phosphate + D-Xylulose 5-phosphate <-> D-Fructose 6-phosphate + Glyceraldehyde 3-phosphate  (cytosol)
   Genes: WP_091447347.1

8. Transketolase (TKT1), EC 2.2.1.1
   Alpha-D-Ribose 5-phosphate + D-Xylulose 5-phosphate <-> Glyceraldehyde 3-phosphate + Sedoheptulose 7-phosphate  (cytosol)
   Genes: WP_091447347.1

9. Phosphogluconate dehydrogenase (GND), EC 1.1.1.44
   6-Phospho-D-gluconate + Nicotinamide adenine dinucleotide phosphate -> CO2 + Nicotinamide adenine dinucleotide phosphate - reduced + D-Ribulose 5-phosphate  (cytosol)
   Genes: WP_091449960.1

10. Ribulose 5-phosphate 3-epimerase (RPE), EC 5.1.3.1
   D-Ribulose 5-phosphate <-> D-Xylulose 5-phosphate  (cytosol)
   Genes: WP_091447400.1

11. Ribose-5-phosphate isomerase (RPI), EC 5.3.1.6
   Alpha-D-Ribose 5-phosphate <-> D-Ribulose 5-phosphate  (cytosol)
   Genes: WP_091454585.1